Organism: Mus musculus (translated from human by orthology)

Regulation collected from pathway and interaction resources:
1. Trim28 (Transcription intermediary factor 1-beta) activates [this gene product] [HINT, HPRD, Lit-BM-17, PhosphoPoint, SPIKE; PMID 21642969, 24018422, 16169070, 18082607, 11230151]
2. Ar (Androgen receptor) regulates transcription of [this gene product] [HTRIdb; PMID 20610535]
3. Hif1a (Hypoxia-inducible factor 1-alpha) regulates transcription of [this gene product] [HTRIdb; PMID 19828020]
4. Binding partners, no direction known: Actr1b [HPRD, SPIKE; PMID 16169070]; Adh5 [HPRD, SPIKE; PMID 16169070]; Atp5if1 [HPRD, SPIKE; PMID 16169070, 16713569]; Bard1 [Lit-BM-17, SPIKE; PMID 15383276, 16713569]; Bhlhe40 [HPRD, SPIKE; PMID 16169070]; Casp6 [HPRD, SPIKE; PMID 16169070]; Casp8 [HPRD, SPIKE; PMID 16169070]; [this gene product] [HPRD, Lit-BM-17; PMID 10204490, 15383276, 9885572]; Cpe [HPRD, SPIKE; PMID 16169070]; Crct1 [HPRD, SPIKE; PMID 16169070]; Creb1 [HPRD, SPIKE; PMID 16169070]; Cstf2 [HPRD, SPIKE; PMID 16169070, 16713569]; Cttn [HPRD, SPIKE; PMID 16169070]; Entr1 [HPRD, SPIKE; PMID 16169070]; Fbp2 [HPRD, SPIKE; PMID 16169070]; Fubp1 [HPRD, SPIKE; PMID 16169070]; Git1 [HPRD, Lit-BM-17, SPIKE; PMID 15383276, 16713569]; Gm49325 [HINT, HPRD, IntAct, Lit-BM-17, SPIKE; PMID 32786267, 16169070, 15383276, 21900206, 16713569]; Gps2 [HPRD, SPIKE; PMID 16169070]; Habp4 [HINT, HPRD, Lit-BM-17, SPIKE; PMID 12505151, 16455055, 16169070]; Hdac1 [HINT, IntAct; PMID 23752268, 26496610, 28977666, 33961781, 35271311]; Hsph1 [HPRD, SPIKE; PMID 16169070]; Htt [HPRD, Lit-BM-17, SPIKE; PMID 15383276, 16713569]; Ik [HPRD, SPIKE; PMID 16169070]; Ikzf1 [HINT, HPRD, Lit-BM-17; PMID 10204490, 33961781]; Immt [HPRD, Lit-BM-17, SPIKE; PMID 15383276, 16169070, 16713569]; Ivns1abp [HPRD, SPIKE; PMID 16169070]; Kif15 [HPRD, SPIKE; PMID 16169070]; Kpnb1 [HPRD, SPIKE; PMID 15383276, 16713569]; Lrif1 [HPRD, SPIKE; PMID 15383276]
5. Binding partners, no direction known: Luc7l2 [HPRD, SPIKE; PMID 16169070]; Mafg [HPRD, SPIKE; PMID 16169070]; Man2a2 [HPRD, SPIKE; PMID 16169070]; Mbd3 [HINT, Lit-BM-17; PMID 25123934, 28977666]; Nefl [HPRD, SPIKE; PMID 15383276, 16713569]; Paics [HPRD, SPIKE; PMID 16169070]; Pcmt1 [HPRD, SPIKE; PMID 16169070]; Pias4 [HPRD, SPIKE; PMID 15383276, 16713569]; Prg2 [HPRD, SPIKE; PMID 16169070]; Psme1 [HPRD, SPIKE; PMID 16169070]; Ptn [HPRD, Lit-BM-17, SPIKE; PMID 15383276, 16169070, 16713569]; Ptprs [HPRD, SPIKE; PMID 16169070]; Puf60 [HPRD, SPIKE; PMID 16169070]; Rad51 [HPRD, SPIKE; PMID 16169070]; Rbbp7 [HINT, IntAct; PMID 28977666, 33961781]; Retreg2 [HPRD, SPIKE; PMID 16169070, 17145710]; Rpl27rt [HPRD, SPIKE; PMID 16169070]; Rpl29 [HPRD, SPIKE; PMID 16169070]; Safb [HPRD, SPIKE; PMID 16169070]; Sat1 [HPRD, SPIKE; PMID 16169070]; Serbp1 [HINT, HPRD, Lit-BM-17, SPIKE; PMID 12505151, 16169070, 17145710]; Serf2 [HPRD, SPIKE; PMID 16169070, 16713569]; Sgsm2 [HPRD, SPIKE; PMID 16169070]; Sirt6 [HPRD, Lit-BM-17, SPIKE; PMID 16169070, 21900206]; Slc27a6 [HPRD, SPIKE; PMID 16169070]; Srrt [HPRD, SPIKE; PMID 16169070]; Sumo1 [DIP, HINT, HPRD, LMPID, Lit-BM-17; PMID 21642969, 10961991, 14609633]; Sumo2 [HINT, HPRD, IntAct, Lit-BM-17, SPIKE; PMID 32786267, 16169070, 15383276, 21900206, 16713569]; Sumo3 [HINT, HPRD, IntAct, Lit-BM-17, SPIKE; PMID 32786267, 16169070, 15383276, 21900206, 16713569]; Tal1 [HINT, HPRD, Lit-BM-17; PMID 19497860, 15383276]
6. Binding partners, no direction known: Tcerg1 [HPRD, SPIKE; PMID 15383276, 16713569]; Thoc7 [HPRD, SPIKE; PMID 16169070, 17145710]; Tnfrsf14 [HPRD, SPIKE; PMID 16169070]; Tp53 [HINT, HPRD, Lit-BM-17, SPIKE; PMID 10961991, 15383276, 16713569]; Tspan6 [HPRD, SPIKE; PMID 16169070]; Ttr [HPRD, Lit-BM-17, SPIKE; PMID 16169070, 21900206]; Txndc9 [HPRD, SPIKE; PMID 16169070]; Uba3 [HPRD, SPIKE; PMID 16169070]; Ube2i [HPRD, SPIKE; PMID 14609633, 16713569]; Vim [HPRD, SPIKE; PMID 15383276, 16713569]; Xrcc4 [HPRD, SPIKE; PMID 16169070, 16713569]; Yae1d1 [HPRD, Lit-BM-17; PMID 16169070, 21900206]; Zhx1 [HPRD, SPIKE; PMID 15383276, 16713569]

Target: Chd3
Identifier: B1AR17